Arginine and proline metabolism in Lonsdalea quercina subsp quercina ATCC 29281
Subsystem of EMBL GEMs Lonsdalea quercina subsp quercina ATCC 29281, a genome-scale metabolic model of Lonsdalea quercina subsp quercina ATCC 29281. It holds 42 reactions and 41 genes.
The model file names no subsystems; reactions are grouped by the subsystem or pathway that their identifiers have in BiGG, VMH, KEGG or MetaCyc, so a group may be only a fragment of its pathway.

- N2-Acetyl-L-ornithine + H2O → Acetate + Ornithine in the cytosol. Acetylornithine deacetylase (EC 3.5.1.16), encoded by WP_026743941.1.
- Carbamoyl phosphate + Ornithine ⇌ L-Citrulline + H+ + Phosphate in the cytosol. Ornithine carbamoyltransferase (EC 2.1.3.3), encoded by argF.
- L-Aspartate + ATP + L-Citrulline → AMP + N(omega)-(L-Arginino)succinate + H+ + Diphosphate in the cytosol. Argininosuccinate synthase (EC 6.3.4.5), encoded by argG or WP_026743944.1.
- N(omega)-(L-Arginino)succinate ⇌ L-Arginine + Fumarate in the cytosol. Argininosuccinate lyase (EC 4.3.2.1), encoded by argG or WP_026743944.1.
- L-Arginine + H+ → Agmatine + CO2 in the cytosol. Arginine decarboxylase (EC 4.1.1.19), encoded by speA.
- L-Arginine + Succinyl-CoA → CoA + H+ + N2-Succinyl-L-arginine in the cytosol. Arginine succinyltransferase (EC 2.3.1.109), encoded by astA.
- 2 H+ + 2 H2O + N2-Succinyl-L-arginine → CO2 + 2 Ammonium + N2-Succinyl-L-ornithine in the cytosol. Succinylarginine dihydrolase (EC 3.5.3.23), encoded by WP_026743076.1 or BLU64_RS00555.
- 2-Oxoglutarate + N2-Succinyl-L-ornithine → L-Glutamate + N2-Succinyl-L-glutamate 5-semialdehyde in the cytosol. Succinylornithine transaminase (EC 2.6.1.81), encoded by WP_026743076.1 or BLU64_RS00555 or WP_026744223.1.
- Acetyl-CoA + L-Glutamate → N-Acetyl-L-glutamate + CoA + H+ in the cytosol. N-acetylglutamate synthase (EC 2.3.1.1), encoded by WP_026742946.1.
- N-Acetyl-L-glutamate + ATP → N-Acetyl-L-glutamyl 5-phosphate + ADP in the cytosol. Acetylglutamate kinase (EC 2.7.2.8), encoded by argB.
- N-Acetyl-L-glutamate 5-semialdehyde + NADP+ + Phosphate ⇌ N-Acetyl-L-glutamyl 5-phosphate + H+ + NADPH in the cytosol. N-acetyl-g-glutamyl-phosphate reductase (EC 1.2.1.38), encoded by argC.
- N2-Acetyl-L-ornithine + 2-Oxoglutarate ⇌ N-Acetyl-L-glutamate 5-semialdehyde + L-Glutamate in the cytosol. Acetylornithine transaminase (EC 2.6.1.11), encoded by BLU64_RS00555 or BLU64_RS10005 or WP_026744223.1.
- N-Acetyl-L-glutamate 5-semialdehyde + H2O → Acetate + L-Glutamate 5-semialdehyde in the cytosol. N-acetylornithine deacetylase, encoded by WP_026743941.1.
- L-Glutamate 5-semialdehyde → 1-Pyrroline-5-carboxylate + H+ + H2O in the cytosol. L-glutamate 5-semialdehyde dehydratase (spontaneous), spontaneous (no gene).
- 1-Pyrroline-5-carboxylate + 2 H2O + NAD+ → L-Glutamate + H+ + NADH in the cytosol. 1-pyrroline-5-carboxylate dehydrogenase (EC 1.5.1.12), encoded by putA.
- ATP + L-Glutamate → ADP + L-Glutamate 5-phosphate in the cytosol. Glutamate 5-kinase (EC 2.7.2.11), encoded by WP_026743238.1.
- L-Glutamate 5-phosphate + H+ + NADPH → L-Glutamate 5-semialdehyde + NADP+ + Phosphate in the cytosol. Glutamate-5-semialdehyde dehydrogenase (EC 1.2.1.41), encoded by WP_099049263.1.
- L-Glutamate + 2-keto-4-methylthiobutyrate → 2-Oxoglutarate + L-Methionine in the cytosol. 2-keto-4-methylthiobutyrate transamination (EC 2.6.1.5, 2.6.1.57), encoded by BLU64_RS07405 or gsiC.
- 4-Aminobutanoate + 2-Oxoglutarate → L-Glutamate + Succinic semialdehyde in the cytosol. 4-aminobutyrate transaminase (EC 2.6.1.19), encoded by WP_026742574.1 or BLU64_RS10005.
- H2O + NAD+ + Succinic semialdehyde → 2 H+ + NADH + Succinate in the cytosol. Succinate-semialdehyde dehydrogenase (NAD) (EC 1.2.1.24), encoded by WP_026742573.1.
- H2O + NADP+ + Succinic semialdehyde → 2 H+ + NADPH + Succinate in the cytosol. Succinate-semialdehyde dehydrogenase (NADP) (EC 1.2.1.79), encoded by WP_026742573.1.
- 2-Oxoglutarate + Ornithine → L-Glutamate + L-Glutamate 5-semialdehyde in the cytosol. Ornithine transaminase (EC 2.6.1.13), encoded by ygjG.
- 2-Oxoglutarate + Putrescine → 4-Aminobutanal + L-Glutamate in the cytosol. Putrescine Transaminase (EC 2.6.1.82), encoded by ygjG.
- 4-Aminobutanal + H2O + NAD+ → 4-Aminobutanoate + 2 H+ + NADH in the cytosol. Aminobutyraldehyde dehydrogenase (EC 1.2.1.3), encoded by WP_026741575.1.
- 1-Pyrroline-5-carboxylate + 2 H+ + NADPH → NADP+ + L-Proline in the cytosol. Pyrroline-5-carboxylate reductase (EC 1.5.1.2), encoded by proC or BLU64_RS14215.
- FAD + L-Proline → 1-Pyrroline-5-carboxylate + FADH2 + H+ in the cytosol. Proline dehydrogenase (EC 1.5.99.8), encoded by putA.
- H2O + NAD+ + N2-Succinyl-L-glutamate 5-semialdehyde → 2 H+ + NADH + N2-Succinyl-L-glutamate in the cytosol. Succinylglutamic semialdehyde dehydrogenase (EC 1.2.1.71), encoded by WP_026743077.1.
- H2O + N2-Succinyl-L-glutamate → L-Glutamate + Succinate in the cytosol. Succinylglutamate desuccinylase (EC 3.5.1.96), encoded by astE.
- Ornithine → Ammonium + L-Proline in the cytosol. Ornithine cyclodeaminase (EC 4.3.1.12), encoded by lhpI.
- H+ + Ornithine → CO2 + Putrescine in the cytosol. Ornithine Decarboxylase (EC 4.1.1.17), encoded by BLU64_RS02590.
- S-Adenosylmethioninamine + Putrescine → 5-Methylthioadenosine + H+ + Spermidine in the cytosol. Spermidine synthase (EC 2.5.1.16), encoded by speE.
- 5-Methylthioadenosine + H2O → 5-Methylthio-D-ribose + Adenine in the cytosol. Methylthioadenosine nucleosidase (EC 3.2.2.9), encoded by WP_026741898.1.
- 5-Methylthio-D-ribose + ATP → ADP + H+ + 5-Methylthio-5-deoxy-D-ribose 1-phosphate in the cytosol. 5-methylthioribose kinase (EC 2.7.1.100), encoded by WP_026743251.1.
- 5-Methylthio-5-deoxy-D-ribose 1-phosphate ⇌ 5-Methylthio-5-deoxy-D-ribulose 1-phosphate in the cytosol. 5-methylthioribose-1-phosphate isomerase (EC 5.3.1.23), encoded by WP_026743252.1.
- 5-Methylthio-5-deoxy-D-ribulose 1-phosphate → H2O + 2,3-diketo-5-methylthio-1-phosphopentane in the cytosol. 5-Methylthio-5-deoxy-D-ribulose 1-phosphate dehydratase (EC 4.2.1.109), encoded by BLU64_RS15325.
- 3 H2O + 2 NAD+ + 2,3-diketo-5-methylthio-1-phosphopentane → Formate + 4 H+ + 2 NADH + Phosphate + 2-keto-4-methylthiobutyrate in the cytosol. 2,3-diketo-5-methylthio-1-phosphopentane degradation reaction, no gene assigned.
- ATP + Reduced glutathione + Spermidine → ADP + Glutathionylspermidine + H+ + Phosphate in the cytosol. Glutathionylspermidine synthetase (EC 6.3.1.8, 6.3.1.9), encoded by BLU64_RS12155.
- Glutathionylspermidine + H2O → Reduced glutathione + Spermidine in the cytosol. Glutathionylspermidine amidase (EC 3.5.1.-, 3.5.1.78), encoded by BLU64_RS12155.
- S-Adenosyl-L-methionine + H+ → S-Adenosylmethioninamine + CO2 in the cytosol. Adenosylmethionine decarboxylase (EC 4.1.1.50), encoded by speD.
- H2O + L-Prolinylglycine → Glycine + L-Proline in the cytosol. Aminopeptidase (pro-gly), encoded by WP_026742313.1 or WP_026742697.1 or WP_026743245.1 or WP_026744087.1.
- L-Arginine + H+ → Agmatine + CO2 in the periplasm. Arginine decarboxylase (EC 4.1.1.19), encoded by speA.
- 2 ATP + L-Glutamine + H2O + Bicarbonate → 2 ADP + Carbamoyl phosphate + L-Glutamate + 2 H+ + Phosphate in the cytosol. Carbamoyl-phosphate synthase (glutamine-hydrolysing) (EC 6.3.5.5), encoded by WP_026741663.1 or WP_071999727.1 or (WP_026741663.1 and WP_071999727.1).